# amyotrophic lateral sclerosis pathway

Organism: Rattus rattus
Source: Rat Genome Database Pathway Ontology annotations
Evidence codes: ISO sequence orthology

A late onset, mostly sporadic neurodegenerative disease characterized by the loss of motor neurons in the brain stem and spinal cord. Various pathways are thought to be deregulated and contribute to the condition; among them calcium and/or zinc homeostasis, apoptosis, Cdk5 and calcineurin dependent processes, and in the case of the more rare, genetically inherited form of the disease, mutations in the cytosolic Cu, Zn superoxide dismutase (SOD1) and the subsequent changes in the processes that involve SOD1.

Genes annotated directly (2):
- Slc1a2 (solute carrier family 1 member 2): ISO PMID:9539131
- Sod1 (superoxide dismutase 1): ISO PMID:16583367; ISO PMID:8446170

Identifier: PW:0000016
Synonyms: ALS pathway; amyotrophic lateral sclerosis disease pathway
Parent terms: is a neurodegenerative pathway
